Receptor: si:dkey-14d8.20
Organism: Danio rerio

Ligands in cell-cell communication lists:
adamts13: listed by ConnectomeDB2025; inferred from the human pair; PMID 29296945
hp: listed by ConnectomeDB2025; inferred from the human pair; PMID 27294203
il6: listed by ConnectomeDB2025; inferred from the human pair; PMID 27096320
si:dkey-14d8.20: listed by ConnectomeDB2025; inferred from the human pair; PMID 9723705, 20952682
tnfsf12: listed by ConnectomeDB2025; inferred from the human pair; PMID 19473660